A KEGG organism pathway
Organism: Spirosoma linguale (Prokaryotes > Bacteria > Bacteroidota > Spirosoma)
The steps and any description are KEGG's general ones. This genome's genes are matched to them by orthology.

Genes:
* Slin_6293: glycosyl transferase group 1 [K03208]
* Slin_2591: putative colanic acid biosynthesis acetyltransferase WcaF [K03818; EC 2.3.1.-]
* Slin_6296: transferase hexapeptide repeat containing protein [K03818; EC 2.3.1.-]
* Slin_4091: satase isoform II [K03819; EC 2.3.1.-]
* Slin_2593: Glycosyl transferase, family 4, conserved region [K02851; EC 2.7.8.33, 2.7.8.35]
* Slin_3144: Glycosyl transferase, family 4, conserved region [K02851; EC 2.7.8.33, 2.7.8.35]
* Slin_4067: UDP-N-acetylmuramyl pentapeptide phosphotransferase/UDP-N-acetylglucosamine-1-phosphate transferase-like protein [K02851; EC 2.7.8.33, 2.7.8.35]
* Slin_2950: membrane bound O-acyl transferase MBOAT family protein [K19294]
* Slin_3863: membrane bound O-acyl transferase MBOAT family protein [K19294]
* Slin_5461: membrane bound O-acyl transferase MBOAT family protein [K19294]
* Slin_1590: Serine O-acetyltransferase [K00640; EC 2.3.1.30]

Name of this pathway: Exopolysaccharide biosynthesis - Spirosoma linguale
KEGG pathway sli00543
Class: Metabolism > Glycan biosynthesis and metabolism

Extracellular polysaccharides or exopolysaccharides (EPS) are diverse macromolecules synthesized by microorganisms and secreted into the surrounding environment. Major parts of biofilms for bacterial communities are formed by exopolysaccharides, such as colonic acid, alginate, Psl polysaccharide, poly-N-acetyl-glucosamine and vibrio polysaccharide. Other examples of EPSs include amylovoran and stewartan in plant-pathogenic bacteria, as well as industrially used xanthan.
